Organism: Escherichia coli Nissle 1917
Source: ECOL316435-WGSCyc 22.0 (computationally predicted pathway/genome database)

Steps:
1. lactose + an oxidized electron acceptor => 3'-ketolactose + a reduced electron acceptor (EC 1.1.99.13)
   no enzyme is linked to this step in the database
2. 3'-ketolactose + H2O => 3-keto-β-D-galactose + β-D-glucose (EC 3.2.1.23)
   enzyme: Beta-galactosidase, encoded by GNBM-3542
3. 3-keto-β-D-galactose + NADPH + H+ => β-D-galactose + NADP+ (EC 1.1.1)
   no enzyme is linked to this step in the database

Genes (1): GNBM-3542

Pathway name: lactose degradation II

Identifier: LACTOSEUTIL-PWY
Synonyms: lactose degradation 2
Pathway class: Lactose Degradation
Evidence: computational
